Organism: Campylobacter mucosalis CCUG 21559. Proteins placed by automatic annotation (unreviewed entries).

Member: 6-carboxytetrahydropterin synthase (EC 4.1.2.50). Genes: queD (CMUC_0098, A0A6G5QE30)
  7,8-dihydroneopterin 3'-triphosphate + H2O = 6-carboxy-5,6,7,8-tetrahydropterin + triphosphate + acetaldehyde + 2 H(+) [RHEA:27966]
Member: 7-carboxy-7-deazaguanine synthase (EC 4.3.99.3). Genes: queE (CMUC_0097, A0A6G5QEC6)
  6-carboxy-5,6,7,8-tetrahydropterin + H(+) = 7-carboxy-7-carbaguanine + NH4(+) [RHEA:27974]
Member: 7-cyano-7-deazaguanine synthase (EC 6.3.4.20). Genes: queC (CMUC_1015, A0A6G5QGJ3)
  7-carboxy-7-carbaguanine + NH4(+) + 2 ATP = 7-cyano-7-carbaguanine + 2 AMP + 2 diphosphate + 2 H(+) [RHEA:27982]

Pathway: 7-cyano-7-deazaguanine biosynthesis (purine metabolism) in Campylobacter mucosalis CCUG 21559.
